A KEGG organism pathway
Organism: Xiphophorus hellerii (green swordtail) (Eukaryotes > Animals > Fishes > other Teleostei)
Genes are placed on KEGG's reference pathway by orthology. The organism may not use every step.

Interactions and regulation (reference wiring, genes placed by orthology):
calm1a group (calm1a, calm2a, calml4a, calm1, calm3a) binds myo3a/myo3b.
myo3a/myo3b binds actb1/actb2/116730197 [ACTB_G1].
116724051 [GNAQ]/116729575 [GNAQ] activates plcb2 group (plcb2, plcb3, plcb1l, plcb4b, 116712647 [PLCB]).
plcb2 group activates Diacylglycerol and D-myo-Inositol 1,4,5-trisphosphate.
Diacylglycerol activates prkcaa/prkcab.
prkcaa/prkcab activates trpc4a/trpc4b by phosphorylation.
D-myo-Inositol 1,4,5-trisphosphate activates 116710459 [ITPR1].
Arachidonate activates trpc4a/trpc4b.
Calcium cation activates prkcaa/prkcab.
Calcium cation binds calm1a group.
Calcium cation acts indirectly on trpc4a/trpc4b.

Genes:
grk3 (116724737): beta-adrenergic-receptor kinase [K00910; EC 2.7.11.15]
calm1a (116709445): calmodulin-1 [K02183]
calm2a (116713136): calmodulin-1 [K02183]
calml4a (116718639): calmodulin-like protein 4 [K02183]
calm1 (116733986): calmodulin-1 [K02183]
calm3a (116737319): calmodulin-3 [K02183]
prkcaa (116719536): protein kinase C alpha type isoform X1 [K02677; EC 2.7.11.13]
prkcab (116735303): protein kinase C alpha type isoform X1 [K02677; EC 2.7.11.13]
camk2a (116712658): calcium/calmodulin-dependent protein kinase type II subunit alpha [K04515; EC 2.7.11.17]
camk2g2 (116713126): calcium/calmodulin-dependent protein kinase (CaM kinase) II [K04515; EC 2.7.11.17]
camk2d2 (116719622): calcium/calmodulin-dependent protein kinase (CaM kinase) II [K04515; EC 2.7.11.17]
camk2b2 (116724199): calcium/calmodulin-dependent protein kinase type II subunit beta isoform X1 [K04515; EC 2.7.11.17]
116727229: calcium/calmodulin-dependent protein kinase (CaM kinase) II [K04515; EC 2.7.11.17]
camk2b1 (116730414): calcium/calmodulin-dependent protein kinase (CaM kinase) II [K04515; EC 2.7.11.17]
camk2d1 (116732193): calcium/calmodulin-dependent protein kinase (CaM kinase) II [K04515; EC 2.7.11.17]
116724051: guanine nucleotide-binding protein subunit alpha-11-like [K04634]
116729575: guanine nucleotide-binding protein G(q) subunit alpha [K04634]
116710459: inositol 1,4,5-trisphosphate receptor type 1-like isoform X1 [K04958]
trpc4a (116728694): transient receptor potential cation channel subfamily C member 4 [K04967]
trpc4b (116737625): transient receptor potential cation channel subfamily C member 4 [K04967]
actb1 (116719700): actin, cytoplasmic 2 [K05692]
116730197: actin, cytoplasmic 3-like [K05692]
actb2 (116735266): actin, cytoplasmic 1 [K05692]
plcb2 (116708418): 1-phosphatidylinositol 4,5-bisphosphate phosphodiesterase beta-2 [K05858; EC 3.1.4.11]
116712647: LOW QUALITY PROTEIN: 1-phosphatidylinositol 4,5-bisphosphate phosphodiesterase beta-1-like [K05858; EC 3.1.4.11]
plcb3 (116732702): 1-phosphatidylinositol 4,5-bisphosphate phosphodiesterase beta-3-like [K05858; EC 3.1.4.11]
plcb1l (116733614): 1-phosphatidylinositol 4,5-bisphosphate phosphodiesterase beta-1 [K05858; EC 3.1.4.11]
plcb4b (116733615): 1-phosphatidylinositol 4,5-bisphosphate phosphodiesterase beta-4 isoform X1 [K05858; EC 3.1.4.11]
myo3a (116712361): myosin III [K08834; EC 2.7.11.1]
myo3b (116723703): myosin III [K08834; EC 2.7.11.1]
dagla (116718363): sn1-specific diacylglycerol lipase [K13806; EC 3.1.1.116]
daglb (116727272): sn1-specific diacylglycerol lipase [K13806; EC 3.1.1.116]
ppef1 (116718662): serine/threonine-protein phosphatase with EF-hands [K13807; EC 3.1.3.16]
ppef2b (116724095): serine/threonine-protein phosphatase with EF-hands [K13807; EC 3.1.3.16]
ppef2a (116729156): serine/threonine-protein phosphatase with EF-hands [K13807; EC 3.1.3.16]

The pathway described above: Phototransduction - fly - Xiphophorus hellerii (green swordtail)
KEGG pathway xhe04745
Class: Organismal Systems > Sensory system
